# Biotin metabolism - Haloferax mediterranei
KEGG pathway hme00780
Organism: Haloferax mediterranei (Prokaryotes > Archaea > Methanobacteriota > Haloferax)
Genes are placed on KEGG's reference pathway by orthology. The organism may not use every step.
Class: Metabolism > Metabolism of cofactors and vitamins

Biotin (vitamin H or vitamin B7) is the essential cofactor of biotin-dependent carboxylases, such as pyruvate carboxylase and acetyl-CoA carboxylase. Mammals cannot synthesize biotin, while in bacteria, fungi, and plants it is synthesized from pimelate thioester through different pathways. In E. coli and many organisms, pimelate thioester is derived from malonyl-ACP. The pathway starts with the methylation to malonyl-ACP methyl ester, followed by the fatty acid chain elongation cycle to form pimeloyl-ACP methyl ester, which is then demethylated to form pimeloyl-ACP. Pimeloyl-ACP is converted to biotin through the final four steps in the biotin bicyclic ring assembly, which are conserved among biotin-producing organisms. In B. subtilis, biotin is derived from pimeloyl-ACP formed by oxidative cleavage of long-chain acyl-ACPs. Some bacteria synthesize biotin from pimeloyl-CoA derived from pimelate. Biotin is covalently attached to biotin-dependent carboxylase by biotin protein ligase, also known as holocarboxylase synthase in mammals, to form an active holocarboxylase. After degradation of the biotinylated carboxylase into biocytin, it is further degraded by biotinidase to release free biotin, which is recycled in holocarboxylase synthesis. Biotin is catabolized by beta-oxidation of the valeric acid side chain or oxidation of sulfur in the heterocyclic ring.

Biotin biosynthesis, BioU pathway, pimeloyl-ACP/CoA => biotin (module M00950, complete in this genome):
1. Pimeloyl-[acyl-carrier protein] => 8-Amino-7-oxononanoate. Pimeloyl-[acyl-carrier protein] + L-Alanine <=> 8-Amino-7-oxononanoate + Acyl-carrier protein + CO2 (R10124, EC 2.3.1.47). Catalysed by 8-amino-7-oxononanoate synthase: bioF (HFX_5077).
2. New starting compound: Pimeloyl-CoA => 8-Amino-7-oxononanoate. Pimeloyl-CoA + L-Alanine <=> 8-Amino-7-oxononanoate + CoA + CO2 (R03210, EC 2.3.1.47). Catalysed by 8-amino-7-oxononanoate synthase: bioF.
3. 8-Amino-7-oxononanoate => 8-Amino-7-(carboxyamino)nonanoate. 8-Amino-7-oxononanoate + Protein lysine + CO2 <=> 8-Amino-7-(carboxyamino)nonanoate + [Protein]-(S)-2-amino-6-oxohexanoate (R12935, EC 2.6.1.121). Catalysed by 8-amino-7-oxononanoate carboxylating dehydrogenase: HFX_5078.
4. 8-Amino-7-(carboxyamino)nonanoate => Dethiobiotin. 8-Amino-7-(carboxyamino)nonanoate + ATP <=> Dethiobiotin + ADP + Orthophosphate (R12934, EC 6.3.3.3). Catalysed by dethiobiotin synthetase: bioD (HFX_5076).
5. Dethiobiotin => Biotin. Dethiobiotin + Sulfur donor + 2 S-Adenosyl-L-methionine + 2 e- + 2 H+ <=> Biotin + 2 L-Methionine + 2 5'-Deoxyadenosine (R01078, EC 2.8.1.6). Catalysed by biotin synthase: bioB (HFX_5079).

Further reactions:
  Malonyl-[acp] methyl ester => 3-Ketoglutaryl-[acp] methyl ester. Malonyl-[acp] methyl ester + Malonyl-[acyl-carrier protein] <=> 3-Ketoglutaryl-[acp] methyl ester + CO2 + Acyl-carrier protein (R10115, EC 2.3.1.179). Catalysed by 3-oxoacyl-[acyl-carrier-protein] synthase II: fabB (HFX_6423).
  3-Ketoglutaryl-[acp] methyl ester => 3-Hydroxyglutaryl-[acp] methyl ester. 3-Ketoglutaryl-[acp] methyl ester + NADPH + H+ <=> 3-Hydroxyglutaryl-[acp] methyl ester + NADP+ (R10116, EC 1.1.1.100). Catalysed by 3-oxoacyl-[acyl-carrier protein] reductase: ywfD2 (HFX_0282), phaB1 (HFX_1281), phaB2 (HFX_5215), fabG (HFX_6420).
  Glutaryl-[acp] methyl ester => 3-Ketopimeloyl-[acp] methyl ester. Glutaryl-[acp] methyl ester + Malonyl-[acyl-carrier protein] <=> 3-Ketopimeloyl-[acp] methyl ester + CO2 + Acyl-carrier protein (R10119, EC 2.3.1.179). Catalysed by 3-oxoacyl-[acyl-carrier-protein] synthase II: fabB.
  3-Ketopimeloyl-[acp] methyl ester => 3-Hydroxypimeloyl-[acp] methyl ester. 3-Ketopimeloyl-[acp] methyl ester + NADPH + H+ <=> 3-Hydroxypimeloyl-[acp] methyl ester + NADP+ (R10120, EC 1.1.1.100). Catalysed by 3-oxoacyl-[acyl-carrier protein] reductase: ywfD2, phaB1, phaB2, fabG.
  7,8-Diaminononanoate => Dethiobiotin. ATP + 7,8-Diaminononanoate + CO2 <=> ADP + Orthophosphate + Dethiobiotin (R03182, EC 6.3.3.3). Catalysed by dethiobiotin synthetase: bioD.
  Biotin => Biotinyl-5'-AMP. ATP + Biotin <=> Diphosphate + Biotinyl-5'-AMP (R01074, EC 6.3.4.15). Catalysed by BirA family transcriptional regulator, biotin operon repressor / biotin---[acetyl-CoA-carboxylase] ligase: birA (HFX_2489).
  Biotinyl-5'-AMP => Holo-[carboxylase]. Biotinyl-5'-AMP + Apo-[carboxylase] <=> AMP + Holo-[carboxylase] (R05145, EC 6.3.4.15). Catalysed by BirA family transcriptional regulator, biotin operon repressor / biotin---[acetyl-CoA-carboxylase] ligase: birA.

Modules complete in this genome:
  Biotin biosynthesis, BioU pathway, pimeloyl-ACP/CoA => biotin (M00950)
